Organism: Ananas comosus. Proteins placed by automatic annotation (unreviewed entries).

Member: aldose 1-epimerase (EC 5.1.3.3). Genes: LOC109713025 (A0A199V0B4), LOC109721735 (A0A6P5GBD2), LOC109725745 (A0A6P5GS72)
  alpha-D-glucose = beta-D-glucose [RHEA:10264]
Member: hexokinase (EC 2.7.1.1). Genes: LOC109712513 (A0A6P5FE72)
  D-fructose + ATP = D-fructose 6-phosphate + ADP + H(+) [RHEA:16125]
Member: hexokinase (EC 2.7.1.1); glucokinase (EC 2.7.1.2). Genes: LOC109714413 (A0A6P5FNF5), LOC109717274 (A0A6P5FRG5), LOC109717920 (A0A6P5G2F1), LOC109720463 (A0A6P5GBD7), LOC109722169 (A0A6P5GCR6), LOC109724393 (A0A6P5GJF0)
  D-glucose + ATP = D-glucose 6-phosphate + ADP + H(+) [RHEA:17825]
  a D-hexose + ATP = a D-hexose 6-phosphate + ADP + H(+) [RHEA:22740]
  D-fructose + ATP = D-fructose 6-phosphate + ADP + H(+) [RHEA:16125]

Pathway: hexose metabolism (carbohydrate metabolism) in Ananas comosus.
